2259134.3 (emmamglass/ProbioticsAndWomensHealth): Thiamine metabolism
Organism: Sutterella megalosphaeroides
8 reactions and 10 genes.
The model file names no subsystems; reactions are grouped by the subsystem or pathway that their identifiers have in BiGG, VMH, KEGG or MetaCyc, so a group may be only a fragment of its pathway.
The model names genes by KEGG entries, such as sutt:SUTMEG_04730. These are probably homologs, not this organism's own genes.

reaction | equation | compartment | EC | gene rule | PMID
Hydroxyethylthiazole Kinase | 4-Methyl-5--2-hydroxyethyl-thiazole + ATP <=> ADP + H+ + 4-Methyl-5--2-phosphoethyl-thiazole | cytosol | 2.7.1.50 | sutt:SUTMEG_04730 | -
Tmp-Ppase | 4-Methyl-5--2-phosphoethyl-thiazole + 4-Amino-2-methyl-5-diphosphomethylpyrimidine + H+ <=> PPi + Thiamine phosphate | cytosol | 2.5.1.3 | sutt:SUTMEG_04720 | -
ATP:thiamin-phosphate phosphotransferase | Thiamine phosphate + ATP => TPP + ADP | cytosol | 2.7.4.16 | sutt:SUTMEG_03740 or msd:MYSTI_07307 | -
Thiamin Diphosphate Phosphohydrolase | H2O + TPP <=> Phosphate + H+ + Thiamine phosphate | cytosol | 3.6.1.15 | psuu:Psuf_007680 or sutt:SUTMEG_19060 | -
Rxnqt-4191.D | H2O + Thiamine phosphate => Thiamin + Phosphate + H+ | cytosol | 3.1.3.-, 3.1.3.100, 3.1.3.2 | psuu:Psuf_007680 or sutt:SUTMEG_19060 or llm:llmg_1854 or sutt:SUTMEG_16670 | -
1-Deoxy-D-Xylulose-5-Phosphate Synthase | Pyruvate + H+ + Glyceraldehyde3-phosphate => CO2 + 1-deoxy-D-xylulose5-phosphate | cytosol | 2.2.1.7 | sutt:SUTMEG_07480 | -
Hydroxymethylpyrimidine Kinase (Phosphorylating) | Toxopyrimidine + ATP <=> ADP + H+ + 4-Amino-5-phosphomethyl-2-methylpyrimidine | cytosol | 2.7.1.49 | sutt:SUTMEG_00440 | -
Hydroxymethylpyrimidine Phosphokinase | 4-Amino-5-phosphomethyl-2-methylpyrimidine + ATP <=> ADP + 4-Amino-2-methyl-5-diphosphomethylpyrimidine | cytosol | 2.7.4.7 | sutt:SUTMEG_00440 | -

Genes: sutt:SUTMEG_03740, msd:MYSTI_07307, psuu:Psuf_007680, sutt:SUTMEG_19060, llm:llmg_1854, sutt:SUTMEG_16670, sutt:SUTMEG_04720, sutt:SUTMEG_04730, sutt:SUTMEG_07480, sutt:SUTMEG_00440